Organism: Sesamum indicum
Source: PlantRegMap
Method: promoter scan with the factor's binding motif, no further support

Genes with the motif in their promoter (673):
LOC105155179, LOC105155193, LOC105155228, LOC105155241, LOC105155243, LOC105155261, LOC105155378, LOC105155397, LOC105155421, LOC105155433, LOC105155465, LOC105155499, LOC105155550, LOC105155560, LOC105155578, LOC105155593, LOC105155679, LOC105155701, LOC105155737, LOC105155746, LOC105155854, LOC105155876, LOC105156004, LOC105156015, LOC105156023,
LOC105156028, LOC105156032, LOC105156033, LOC105156067, LOC105156090, LOC105156093, LOC105156183, LOC105156235, LOC105156252, LOC105156293, LOC105156304, LOC105156336, LOC105156433, LOC105156577, LOC105156621, LOC105156672, LOC105156768, LOC105156842, LOC105156894, LOC105156903, LOC105156933, LOC105156936, LOC105156965, LOC105156977, LOC105156989,
LOC105157001, LOC105157007, LOC105157049, LOC105157058, LOC105157117, LOC105157124, LOC105157127, LOC105157134, LOC105157187, LOC105157226, LOC105157237, LOC105157262, LOC105157266, LOC105157334, LOC105157368, LOC105157403, LOC105157548, LOC105157591, LOC105157849, LOC105157971, LOC105158015, LOC105158075, LOC105158077, LOC105158078, LOC105158098,
LOC105158100, LOC105158150, LOC105158171, LOC105158214, LOC105158270, LOC105158342, LOC105158472, LOC105158477, LOC105158478, LOC105158534, LOC105158559, LOC105158572, LOC105158736, LOC105158765, LOC105158776, LOC105158816, LOC105158884, LOC105158920, LOC105158956, LOC105158978, LOC105159011, LOC105159152, LOC105159181, LOC105159189, LOC105159310,
LOC105159326, LOC105159451, LOC105159460, LOC105159468, LOC105159478, LOC105159486, LOC105159489, LOC105159501, LOC105159536, LOC105159541, LOC105159565, LOC105159621, LOC105159641, LOC105159727, LOC105159760, LOC105159862, LOC105159935, LOC105159953, LOC105160036, LOC105160075, LOC105160095, LOC105160138, LOC105160197, LOC105160198, LOC105160343,
LOC105160412, LOC105160422, LOC105160429, LOC105160499, LOC105160561, LOC105160569, LOC105160570, LOC105160589, LOC105160590, LOC105160598, LOC105160599, LOC105160625, LOC105160634, LOC105160670, LOC105160714, LOC105160789, LOC105160799, LOC105160859, LOC105160861, LOC105160863, LOC105160913, LOC105160957, LOC105161039, LOC105161335, LOC105161371,
LOC105161417, LOC105161437, LOC105161449, LOC105161452, LOC105161500, LOC105161623, LOC105161744, LOC105161805, LOC105161814, LOC105161852, LOC105161864, LOC105161887, LOC105161926, LOC105161941, LOC105162029, LOC105162082, LOC105162084, LOC105162145, LOC105162186, LOC105162209, LOC105162238, LOC105162296, LOC105162380, LOC105162411, LOC105162413,
LOC105162414, LOC105162418, LOC105162473, LOC105162506, LOC105162524, LOC105162536, LOC105162628, LOC105162688, LOC105162744, LOC105162871, LOC105162882, LOC105162891, LOC105162896, LOC105162906, LOC105162939, LOC105162949, LOC105162959, LOC105163077, LOC105163088, LOC105163170, LOC105163408, LOC105163417, LOC105163419, LOC105163434, LOC105163446,
LOC105163491, LOC105163494, LOC105163508, LOC105163555, LOC105163646, LOC105163684, LOC105163712, LOC105163761, LOC105163809, LOC105163852, LOC105164005, LOC105164054, LOC105164057, LOC105164067, LOC105164160, LOC105164174, LOC105164216, LOC105164279, LOC105164340, LOC105164349, LOC105164355, LOC105164382, LOC105164533, LOC105164537, LOC105164574,
LOC105164594, LOC105164597, LOC105164598, LOC105164610, LOC105164612, LOC105164615, LOC105164631, LOC105164665, LOC105164699, LOC105164708, LOC105164709, LOC105164710, LOC105164760, LOC105164828, LOC105164840, LOC105164869, LOC105164870, LOC105164921, LOC105164923, LOC105164924, LOC105165014, LOC105165028, LOC105165058, LOC105165070, LOC105165082,
LOC105165131, LOC105165133, LOC105165171, LOC105165174, LOC105165210, LOC105165288, LOC105165383, LOC105165389, LOC105165408, LOC105165414, LOC105165415, LOC105165468, LOC105165513, LOC105165550, LOC105165604, LOC105165651, LOC105165679, LOC105165688, LOC105165711, LOC105165729, LOC105165765, LOC105165872, LOC105165886, LOC105165897, LOC105166122,
LOC105166146, LOC105166163, LOC105166170, LOC105166239, LOC105166264, LOC105166318, LOC105166328, LOC105166364, LOC105166370, LOC105166400, LOC105166412, LOC105166454, LOC105166503, LOC105166640, LOC105166645, LOC105166649, LOC105166652, LOC105166694, LOC105166697, LOC105166717, LOC105166728, LOC105166730, LOC105166779, LOC105166883, LOC105166985,
LOC105167023, LOC105167067, LOC105167078, LOC105167151, LOC105167174, LOC105167275, LOC105167295, LOC105167337, LOC105167381, LOC105167405, LOC105167418, LOC105167439, LOC105167480, LOC105167509, LOC105167514, LOC105167545, LOC105167584, LOC105167585, LOC105167692, LOC105167736, LOC105167756, LOC105167863, LOC105167909, LOC105168012, LOC105168100,
LOC105168176, LOC105168246, LOC105168297, LOC105168335, LOC105168348, LOC105168362, LOC105168369, LOC105168420, LOC105168428, LOC105168460, LOC105168511, LOC105168542, LOC105168583, LOC105168586, LOC105168610, LOC105168683, LOC105168749, LOC105168750, LOC105168796, LOC105168804, LOC105168837, LOC105168844, LOC105168886, LOC105168938, LOC105168946,
LOC105168963, LOC105169056, LOC105169162, LOC105169215, LOC105169282, LOC105169302, LOC105169327, LOC105169348, LOC105169438, LOC105169523, LOC105169614, LOC105169676, LOC105169680, LOC105169719, LOC105169791, LOC105169812, LOC105169834, LOC105169852, LOC105169898, LOC105169915, LOC105169917, LOC105169922, LOC105170032, LOC105170072, LOC105170093,
LOC105170122, LOC105170152, LOC105170166, LOC105170195, LOC105170254, LOC105170259, LOC105170274, LOC105170312, LOC105170321, LOC105170364, LOC105170413, LOC105170432, LOC105170494, LOC105170498, LOC105170504, LOC105170506, LOC105170523, LOC105170559, LOC105170581, LOC105170586, LOC105170626, LOC105170627, LOC105170660, LOC105170663, LOC105170724,
LOC105170750, LOC105170769, LOC105170802, LOC105170804, LOC105170805, LOC105170809, LOC105170824, LOC105170838, LOC105170886, LOC105170989, LOC105171051, LOC105171132, LOC105171151, LOC105171160, LOC105171249, LOC105171257, LOC105171280, LOC105171282, LOC105171316, LOC105171378, LOC105171439, LOC105171446, LOC105171467, LOC105171512, LOC105171532,
LOC105171590, LOC105171628, LOC105171654, LOC105171655, LOC105171668, LOC105171702, LOC105171771, LOC105171780, LOC105171787, LOC105171797, LOC105171866, LOC105171871, LOC105171872, LOC105171977, LOC105171993, LOC105172028, LOC105172084, LOC105172088, LOC105172140, LOC105172155, LOC105172193, LOC105172213, LOC105172269, LOC105172303, LOC105172367,
LOC105172473, LOC105172566, LOC105172600, LOC105172644, LOC105172657, LOC105172701, LOC105172804, LOC105172812, LOC105172870, LOC105172950, LOC105173149, LOC105173221, LOC105173223, LOC105173249, LOC105173261, LOC105173270, LOC105173276, LOC105173323, LOC105173335, LOC105173383, LOC105173384, LOC105173438, LOC105173442, LOC105173471, LOC105173495,
LOC105173505, LOC105173554, LOC105173656, LOC105173695, LOC105173697, LOC105173728, LOC105173738, LOC105173746, LOC105173809, LOC105173832, LOC105173840, LOC105173872, LOC105173934, LOC105173987, LOC105174043, LOC105174141, LOC105174176, LOC105174310, LOC105174313, LOC105174325, LOC105174329, LOC105174364, LOC105174495, LOC105174511, LOC105174599,
LOC105174601, LOC105174692, LOC105174789, LOC105174808, LOC105174827, LOC105174850, LOC105174868, LOC105174952, LOC105175018, LOC105175077, LOC105175110, LOC105175174, LOC105175224, LOC105175303, LOC105175335, LOC105175362, LOC105175380, LOC105175411, LOC105175440, LOC105175441, LOC105175520, LOC105175531, LOC105175533, LOC105175553, LOC105175591,
LOC105175599, LOC105175619, LOC105175635, LOC105175656, LOC105175757, LOC105175809, LOC105175883, LOC105175942, LOC105175951, LOC105175970, LOC105175975, LOC105176002, LOC105176061, LOC105176104, LOC105176109, LOC105176133, LOC105176142, LOC105176203, LOC105176269, LOC105176271, LOC105176307, LOC105176436, LOC105176447, LOC105176448, LOC105176454,
LOC105176455, LOC105176472, LOC105176587, LOC105176625, LOC105176632, LOC105176695, LOC105176724, LOC105176742, LOC105176773, LOC105176801, LOC105176805, LOC105176860, LOC105176876, LOC105176904, LOC105176921, LOC105176944, LOC105176989, LOC105177010, LOC105177019, LOC105177057, LOC105177076, LOC105177111, LOC105177123, LOC105177145, LOC105177183,
LOC105177273, LOC105177280, LOC105177307, LOC105177332, LOC105177379, LOC105177406, LOC105177409, LOC105177417, LOC105177455, LOC105177461, LOC105177518, LOC105177552, LOC105177568, LOC105177626, LOC105177660, LOC105177668, LOC105177671, LOC105177686, LOC105177695, LOC105177779, LOC105177786, LOC105177803, LOC105177823, LOC105177892, LOC105177935,
LOC105178012, LOC105178041, LOC105178106, LOC105178177, LOC105178186, LOC105178189, LOC105178196, LOC105178225, LOC105178246, LOC105178279, LOC105178353, LOC105178386, LOC105178405, LOC105178433, LOC105178490, LOC105178508, LOC105178510, LOC105178603, LOC105178618, LOC105178621, LOC105178656, LOC105178660, LOC105178699, LOC105178716, LOC105178730,
LOC105178742, LOC105178758, LOC105178774, LOC105178807, LOC105178855, LOC105178862, LOC105178873, LOC105179003, LOC105179047, LOC105179074, LOC105179153, LOC105179277, LOC105179337, LOC105179427, LOC105179439, LOC105179471, LOC105179491, LOC105179532, LOC105179586, LOC105179775, LOC105179784, LOC105179875, LOC105179893, LOC105179902, LOC105179961,
LOC105180036, LOC105180167, LOC105180174, LOC105180201, LOC105180248, LOC105180273, LOC105180360, tRNA-His, TRNAA-AGC, TRNAA-UGC, TRNAC-GCA, TRNAE-CUC, TRNAE-UUC, TRNAH-GUG, TRNAK-UUU, TRNAL-CAG, TRNAL-UAA, TRNAM-CAU, TRNAR-ACG, TRNAS-GCU, TRNAV-AAC, TRNAV-CAC, TRNAW-CCA

Regulon: LOC105177963 targets
